A KEGG organism pathway
Organism: Corynebacterium tuberculostearicum (Prokaryotes > Bacteria > Actinomycetota > Corynebacterium)
Derived from the reference map by orthology, which does not show that the pathway is active here.

## Genes
I6I74_10460: D-alanine--D-alanine ligase [K01921; EC 6.3.2.4]
I6I74_07405: alanine racemase [K01775; EC 5.1.1.1]
I6I74_01380: UDP-N-acetylmuramoyl-tripeptide--D-alanyl-D-alanine ligase [K01929; EC 6.3.2.10]
I6I74_01375: phospho-N-acetylmuramoyl-pentapeptide-transferase [K01000; EC 2.7.8.13]
murG (I6I74_01360): undecaprenyldiphospho-muramoylpentapeptide beta-N-acetylglucosaminyltransferase [K02563; EC 2.4.1.227]

The pathway described above: Vancomycin resistance - Corynebacterium tuberculostearicum
KEGG pathway ctub01502
Class: Human Diseases > Drug resistance: antimicrobial
